UMP biosynthesis via salvage pathway in Prosthecobacter debontii

Class: Pyrimidine metabolism. Proteins placed by automatic annotation (unreviewed entries).

Sub-pathway: UMP from uracil
Step 1 of 1: uracil phosphoribosyltransferase (EC 2.4.2.9). Genes: SAMN02745166_04906 (A0A1T4Z2X4)
  UMP + diphosphate = 5-phospho-alpha-D-ribose 1-diphosphate + uracil [RHEA:13017]
